Pyridoxal phosphate biosynthesis in Verrucomicrobium spinosum DSM 4136 JCM 18804

Genome GCF_000172155.1 (Verrucomicrobiota); 5 of 8 orthologous groups present.

- PdxB, 4-phosphoerythronate dehydrogenase (COG1052; EC 1.1.1.290): VSP_RS04000 (WP_009958919.1, 328 aa), VSP_RS17495 (WP_009962288.1, 317 aa), VSP_RS38595 (WP_009966078.1, 334 aa)
- dxs, Deoxyxylulose-5-phosphate synthase (COG1154; EC 2.2.1.7): VSP_RS31190 (WP_009965677.1, 628 aa)
- pdxA, 4-hydroxy-L-threonine phosphate dehydrogenase PdxA (COG1995; EC 1.1.1.262): VSP_RS08590 (WP_198141348.1, 345 aa)
- pdxJ, Pyridoxine 5'-phosphate synthase PdxJ (COG0854; EC 2.6.99.2): VSP_RS11720 (WP_009960797.1, 248 aa)
- pdxH, Pyridoxine/pyridoxamine 5'-phosphate oxidase (COG0259; EC 1.4.3.5): VSP_RS19155 (WP_009962718.1, 219 aa)
Not found in this genome: pdxK (COG2240), SNZ1 (COG0214), SNZ2 (COG0311)
